DTDP-L-rhamnose biosynthesis in Mixta gaviniae

Class: Carbohydrate biosynthesis. Proteins placed by automatic annotation (unreviewed entries).

Member: dTDP-4-dehydrorhamnose 3,5-epimerase (EC 5.1.3.13). Genes: rfbC (C2E15_12760, A0A1X1D8M5)
  dTDP-4-dehydro-6-deoxy-alpha-D-glucose = dTDP-4-dehydro-beta-L-rhamnose [RHEA:16969]
Member: dTDP-4-dehydrorhamnose reductase (EC 1.1.1.133). Genes: rfbD (C2E15_12765, A0A2L0IH07)
  dTDP-beta-L-rhamnose + NADP(+) = dTDP-4-dehydro-beta-L-rhamnose + NADPH + H(+) [RHEA:21796]
